MapMan bin: Lipid metabolism > fatty acid metabolism > acetyl-CoA carboxylation > polymeric acetyl-CoA carboxylase complex > carboxyltransferase subunit alpha
Species: Marchantia polymorpha
Database: MapMan bin assignment (MapMan store resource 538)
Identifier: 5.1.3.2.1
Parent bin: Lipid metabolism > fatty acid metabolism > acetyl-CoA carboxylation > polymeric acetyl-CoA carboxylase complex

Genes assigned to this bin (1):
- mapoly0083s0025
